# Lipid metabolism > glycerolipid biosynthesis > phosphatidylglycerol > phosphatidylglycerophosphate synthase (PGPS)

Organism: Cardamine hirsuta
Source: MapMan bin assignment (PLAZA 5.0)

Genes assigned to this bin (2):
- CARHR134040
- CARHR165050

Identifier: 5.2.7.2
Parent bin: Lipid metabolism > glycerolipid biosynthesis > phosphatidylglycerol
